Organism: Corynebacterium renale. Proteins placed by automatic annotation (unreviewed entries).

Sub-pathway: D-alanine from L-alanine
Step 1 of 1: alanine racemase (EC 5.1.1.1). Genes: ATK06_0235 (A0A2A9DLY2)
  L-alanine = D-alanine [RHEA:20249]

Pathway: D-alanine biosynthesis (amino-acid biosynthesis) in Corynebacterium renale.
